Virion - Herpesvirus - Lynx rufus (bobcat)
KEGG pathway lruf03266
Organism: Lynx rufus (bobcat) (Eukaryotes > Animals > Mammals > Carnivora)
The steps and any description are KEGG's general ones. This genome's genes are matched to them by orthology.
Class: Genetic Information Processing > Information processing in viruses

[Genes]
- IDE (124506994): insulysin [K01408; EC 3.4.24.56]
- TNFRSF14 (124515386): tumor necrosis factor receptor superfamily member 14-like isoform X1 [K05152]
- NECTIN1 (124506372): poliovirus receptor-related protein 1 [K06081]
- ITGA5 (124501243): integrin alpha-5 isoform X1 [K06484]
- ITGB3 (124513557): integrin beta-3 [K06493]
- NECTIN2 (124511038): poliovirus receptor-related protein 2 [K06531]
- IGF2R (124528977): cation-independent mannose-6-phosphate receptor [K06564]
